Pathway: Lysine biosynthesis - Rathayibacter sp. VKM Ac-2759
KEGG pathway rath00300
Organism: Rathayibacter sp. VKM Ac-2759 (Prokaryotes > Bacteria > Actinomycetota > Rathayibacter)
Derived from the reference map by orthology, which does not show that the pathway is active here.
Only part of this genome's gene assignments is listed here.
Class: Metabolism > Amino acid metabolism

[Reactions]
  meso-2,6-Diaminoheptanedioate => L-Lysine. meso-2,6-Diaminoheptanedioate <=> L-Lysine + CO2 (R00451, EC 4.1.1.20). Catalysed by diaminopimelate decarboxylase: lysA (GSU68_11405).
  2,3,4,5-Tetrahydrodipicolinate => N-Succinyl-2-L-amino-6-oxoheptanedioate. Succinyl-CoA + 2,3,4,5-Tetrahydrodipicolinate + H2O <=> CoA + N-Succinyl-2-L-amino-6-oxoheptanedioate (R04365, EC 2.3.1.117). Catalysed by 2,3,4,5-tetrahydropyridine-2,6-dicarboxylate N-succinyltransferase: dapD (GSU68_11495).
  meso-2,6-Diaminoheptanedioate => UDP-N-acetylmuramoyl-L-alanyl-gamma-D-glutamyl-meso-2,6-diaminopimelate. ATP + UDP-N-acetylmuramoyl-L-alanyl-D-glutamate + meso-2,6-Diaminoheptanedioate <=> ADP + Orthophosphate + UDP-N-acetylmuramoyl-L-alanyl-gamma-D-glutamyl-meso-2,6-diaminopimelate (R02788, EC 6.3.2.13). Catalysed by UDP-N-acetylmuramoyl-L-alanyl-D-glutamate--2,6-diaminopimelate ligase: murE (GSU68_03455), murE (GSU68_07765), murE (GSU68_14080).
  UDP-N-acetylmuramoyl-L-alanyl-gamma-D-glutamyl-meso-2,6-diaminopimelate => UDP-N-acetylmuramoyl-L-alanyl-D-glutamyl-6-carboxy-L-lysyl-D-alanyl-D-alanine. ATP + UDP-N-acetylmuramoyl-L-alanyl-gamma-D-glutamyl-meso-2,6-diaminopimelate + D-Alanyl-D-alanine <=> ADP + Orthophosphate + UDP-N-acetylmuramoyl-L-alanyl-D-glutamyl-6-carboxy-L-lysyl-D-alanyl-D-alanine (R04617, EC 6.3.2.10). Catalysed by UDP-N-acetylmuramoyl-tripeptide--D-alanyl-D-alanine ligase: murF (GSU68_07770).

[Modules complete in this genome]
  Lysine biosynthesis, succinyl-DAP pathway, aspartate => lysine (M00016)
